Organism: Legionella rubrilucens. Proteins placed by automatic annotation (unreviewed entries).

Sub-pathway: pyridoxine 5'-phosphate from D-erythrose 4-phosphate
Step 3 of 5: phosphoserine transaminase (EC 2.6.1.52). Genes: serC (Lrub_0579, A0A0W0XXL0)
  4-(phosphooxy)-L-threonine + 2-oxoglutarate = (R)-3-hydroxy-2-oxo-4-phosphooxybutanoate + L-glutamate [RHEA:16573]
  O-phospho-L-serine + 2-oxoglutarate = 3-phosphooxypyruvate + L-glutamate [RHEA:14329]
Step 4 of 5: 4-hydroxythreonine-4-phosphate dehydrogenase (EC 1.1.1.262). Genes: pdxA (Lrub_2515, A0A0W0XMF4)
  4-(phosphooxy)-L-threonine + NAD(+) = 3-amino-2-oxopropyl phosphate + CO2 + NADH [RHEA:32275]
Step 5 of 5: pyridoxine 5'-phosphate synthase (EC 2.6.99.2). Genes: pdxJ (Lrub_1197, A0A0W0XX08)
  3-amino-2-oxopropyl phosphate + 1-deoxy-D-xylulose 5-phosphate = pyridoxine 5'-phosphate + phosphate + 2 H2O + H(+) [RHEA:15265]

Pathway: pyridoxine 5'-phosphate biosynthesis (cofactor biosynthesis) in Legionella rubrilucens.
